Chorismate biosynthesis in Eubacterium barkeri

Class: Metabolic intermediate biosynthesis. Proteins placed by automatic annotation (unreviewed entries).

Sub-pathway: chorismate from D-erythrose 4-phosphate and phosphoenolpyruvate
Step 2 of 7: 3-dehydroquinate synthase (EC 4.2.3.4). Genes: aroB (SAMN04488579_11014, A0A1H3FDB2)
  7-phospho-2-dehydro-3-deoxy-D-arabino-heptonate = 3-dehydroquinate + phosphate [RHEA:21968]
Step 3 of 7: 3-dehydroquinate dehydratase (EC 4.2.1.10). Genes: aroD (SAMN04488579_10441, A0A1H3D021)
  3-dehydroquinate = 3-dehydroshikimate + H2O [RHEA:21096]
Step 4 of 7: shikimate dehydrogenase (NADP(+)) (EC 1.1.1.25); shikimate kinase (EC 2.7.1.71). Genes: aroK (SAMN04488579_10147, A0A1H3AIK1)
  shikimate + NADP(+) = 3-dehydroshikimate + NADPH + H(+) [RHEA:17737]
  shikimate + ATP = 3-phosphoshikimate + ADP + H(+) [RHEA:13121]
Step 6 of 7: 3-phosphoshikimate 1-carboxyvinyltransferase (EC 2.5.1.19). Genes: aroA (SAMN04488579_11013, A0A1H3FEX0)
  3-phosphoshikimate + phosphoenolpyruvate = 5-O-(1-carboxyvinyl)-3-phosphoshikimate + phosphate [RHEA:21256]
Step 7 of 7: chorismate synthase (EC 4.2.3.5). Genes: aroC (SAMN04488579_11012, A0A1H3FD60)
  5-O-(1-carboxyvinyl)-3-phosphoshikimate = chorismate + phosphate [RHEA:21020]
